# Protein processing in endoplasmic reticulum - Polaribacter litorisediminis
KEGG pathway plit04141
Organism: Polaribacter litorisediminis (Prokaryotes > Bacteria > Bacteroidota > Polaribacter)
Projected from a reference pathway through KEGG orthologs, so not all of it need apply to this organism.
Class: Genetic Information Processing > Folding, sorting and degradation

Genes
* htpG (K8354_01910): molecular chaperone HtpG [K04079]
* K8354_12525: Hsp20/alpha crystallin family protein [K13993]
